Organism: Ananas comosus
Source: PineappleCyc enzyme list, placed on PMN pathways by enzyme name (computationally predicted pathway/genome database)

Steps:
1. L-glutamine + 2-oxoglutarate + NADH + H+ => 2 L-glutamate + NAD+ (EC 1.4.1.14)
   enzyme: glutamate synthase, encoded by Aco006097

Genes (1): Aco006097

This is the pathway L-glutamate biosynthesis IV

Identifier: GLUGLNSYN-PWY
Synonyms: L-glutamate biosynthesis from L-glutamine
Pathway class: L-glutamate Biosynthesis
Part of: ammonia assimilation cycle I
Linked pathways: L-glutamine -> L-glutamine biosynthesis I
Evidence in the reference record: author statement, computational

Summary (from the reference record of this pathway):
Glutamate synthase (glutamine-oxoglutarate aminotransferase, GOGAT) is an important enzyme involved in ammonia (nitrogen) assimilation. Arabidopsis, like many other plants, has both NADH-dependent and Ferredoxin-dependent GOGAT (Fd-GOGAT). The ferredoxin-dependent GOGAT is the predominant form found in Arabidopsis (glutamate biosynthesis V).
